# Nphs1
Organism: Rattus norvegicus (translated from human by orthology)
Evidence: text mining, prediction, high-throughput screens or automatic expansion of pathway diagrams; not curated as such by hand
Identifier: A0A140TAG4

Text-mined or predicted regulation:
1. A6KC47 induces transcription of Nphs1 [ExTRI, GEREDB; PMID 19474283, 21803771]
2. Sp1 (Transcription factor Sp1) induces transcription of Nphs1 [ExTRI; PMID 19816048]
3. Transcription factors without a cited paper, each regulates transcription of Nphs1: A0A8I5ZMQ8, Egr1, Foxa1, Hnf4a [PAZAR, DoRothEA confidence D]; A6HL66, Nrf1 [ReMap, DoRothEA confidence D]